Atrazine degradation - Rhizobium rhododendri
KEGG pathway rrho00791
Organism: Rhizobium rhododendri (Prokaryotes > Bacteria > Alphaproteobacteria > Rhizobium)
The steps and any description are KEGG's general ones. This genome's genes are matched to them by orthology.
Only part of this genome's gene assignments is listed here.
Class: Metabolism > Xenobiotics biodegradation and metabolism

## Reactions
* Urea => CO2. Urea + H2O <=> CO2 + 2 Ammonia (R00131, EC 3.5.1.5). Catalysed by urease subunit alpha: ureC (PR018_10805), ureC (PR018_21060); urease subunit beta: PR018_10815; urease subunit gamma: PR018_10825; urease subunit gamma/beta: ureB (PR018_21055).
* Urea => Urea-1-carboxylate. ATP + Urea + HCO3- <=> ADP + Orthophosphate + Urea-1-carboxylate (R00774, EC 6.3.4.6). Catalysed by urea/guanidine carboxylase: PR018_06850, uca (PR018_24705).
* Urea-1-carboxylate => CO2. Urea-1-carboxylate + H2O <=> 2 CO2 + 2 Ammonia (R00005, EC 3.5.1.54). Catalysed by allophanate hydrolase: PR018_18380, atzF (PR018_24730).
* Urea => HCO3-. Urea + 2 H2O <=> HCO3- + 2 Ammonia (R13420, EC 3.5.1.5). Catalysed by urease subunit alpha: ureC; urease subunit beta: PR018_10815; urease subunit gamma: PR018_10825; urease subunit gamma/beta: ureB.
* Cyanuric acid => 1-Carboxybiuret. Cyanuric acid + H2O <=> 1-Carboxybiuret (R12332, EC 3.5.2.15). Catalysed by cyanuric acid amidohydrolase: PR018_24750.
* Biuret => Urea-1-carboxylate. Biuret + H2O <=> Urea-1-carboxylate + Ammonia (R05563, EC 3.5.1.84). Catalysed by biuret amidohydrolase: PR018_24755.
* ATP + Guanidine + HCO3- <=> ADP + Orthophosphate + Carboxyguanidine (R13626, EC 6.3.4.26). Catalysed by urea/guanidine carboxylase: PR018_06850, uca.
